# Mycolic acid biosynthesis - Pampinifervens diazotrophicum
KEGG pathway pdiz00074
Organism: Pampinifervens diazotrophicum (Prokaryotes > Bacteria > Aquificota > Pampinifervens)
Genes are placed on KEGG's reference pathway by orthology. The organism may not use every step.
Only part of this genome's gene assignments is listed here.
Class: Metabolism > Lipid metabolism

Reactions
- Apo-[acyl-carrier protein] => Acyl-carrier protein. CoA + Apo-[acyl-carrier protein] <=> Adenosine 3',5'-bisphosphate + Acyl-carrier protein (R01625, EC 2.7.8.7). Catalysed by holo-[acyl-carrier protein] synthase: acpS (IAE16_08935).
